Base excision repair - Bacteroides ovatus
KEGG pathway boa03410
Organism: Bacteroides ovatus (Prokaryotes > Bacteria > Bacteroidota > Bacteroides)
Projected from a reference pathway through KEGG orthologs, so not all of it need apply to this organism.
Class: Genetic Information Processing > Replication and repair

Genes
- exoA (Bovatus_01080): Exodeoxyribonuclease [K01142; EC 3.1.11.2]
- nfo (Bovatus_04857): Endonuclease 4 [K01151; EC 3.1.21.2]
- ligA (Bovatus_00752): DNA ligase [K01972; EC 6.5.1.2]
- polA (Bovatus_03350): DNA polymerase I [K02335; EC 2.7.7.7]
- yfhQ (Bovatus_01579): putative A/G-specific adenine glycosylase YfhQ [K03575; EC 3.2.2.31]
- ung_1 (Bovatus_02196): Uracil-DNA glycosylase [K03648; EC 3.2.2.27]
- ung_2 (Bovatus_02595): Uracil-DNA glycosylase [K03648; EC 3.2.2.27]
- recJ (Bovatus_04056): single-stranded-DNA-specific exonuclease [K07462; EC 3.1.-.-]
- nth (Bovatus_01751): Endonuclease III [K10773; EC 3.2.2.-, 4.2.99.18]
